Isopentenyl diphosphate biosynthesis via mevalonate pathway in Clostridium manihotivorum

Class: Isoprenoid biosynthesis. Proteins placed by automatic annotation (unreviewed entries).

Other members. Genes: C1I91_09200 (A0A3R5U8H8), mvk (C1I91_09180, A0A410DS00)
